RNA polymerase in Akkermansia muciniphila ATCC BAA-835

Genome GCF_000020225.1 (Verrucomicrobiota); 6 of 16 orthologous groups present.

- RpoA, DNA-directed RNA polymerase, alpha subunit/40 kD subunit (COG0202): AMUC_RS08060 (WP_172621317.1, 358 aa)
- RpoB, DNA-directed RNA polymerase, beta subunit/140 kD subunit (COG0085): AMUC_RS05570 (WP_012420082.1, 1312 aa)
- RpoC, DNA-directed RNA polymerase, beta' subunit/160 kD subunit (COG0086): AMUC_RS05565 (WP_012420081.1, 1398 aa)
- RpoD, DNA-directed RNA polymerase, sigma subunit (sigma70/sigma32) (COG0568): AMUC_RS13075 (WP_012420661.1, 688 aa)
- RpoE, DNA-directed RNA polymerase specialized sigma subunit, sigma24 family (COG1595): AMUC_RS02530 (WP_012419512.1, 199 aa), AMUC_RS06180 (WP_012420198.1, 198 aa), AMUC_RS08120 (WP_012420553.1, 228 aa), AMUC_RS09805 (WP_012420868.1, 197 aa), AMUC_RS09840 (WP_042449209.1, 192 aa)
- RpoN, DNA-directed RNA polymerase specialized sigma subunit, sigma54 homolog (COG1508): AMUC_RS00115 (WP_012419083.1, 465 aa)
Not found in this genome: RpoE (COG3343), RpoEps (COG5503), RpoF (COG1460), RpoZ (COG1758), FliA (COG1191), RPB5 (COG2012), RPB7 (COG1095), RPB9 (COG1594), RPB11 (COG1761), RPC10 (COG1996)
